# Q3ULU4
Organism: Mus musculus (translated from human by orthology)
Identifier: Q3ULU4

Regulation collected from pathway and interaction resources:
- Signalling regulators without a cited paper, each inhibits Q3ULU4: Tgfb1 [Wang]
- Foxp3 (Forkhead box protein P3) regulates transcription of Q3ULU4 [HTRIdb; PMID 20554955]